RNA biosynthesis > transcriptional regulation > B3  transcription factor superfamily
Triticum dicoccoides, MapMan bin assignment (PLAZA 5.0)

Identifier: 15.5.5
Parent bin: RNA biosynthesis > transcriptional regulation
Child terms with annotated genes: RNA biosynthesis > transcriptional regulation > B3  transcription factor superfamily > transcription factor (ARF) (41); RNA biosynthesis > transcriptional regulation > B3  transcription factor superfamily > transcription factor (REM) (24); RNA biosynthesis > transcriptional regulation > B3  transcription factor superfamily > transcription factor (RAV/NGATHA) (34); RNA biosynthesis > transcriptional regulation > B3  transcription factor superfamily > transcription factor (LAV-VAL) (4); RNA biosynthesis > transcriptional regulation > B3  transcription factor superfamily > transcription factor (LAV-ABI3) (6)

RNA biosynthesis > transcriptional regulation > B3  transcription factor superfamily > transcription factor (ARF) (41):
- TRIDC3AG043150
- LOC119357036 (auxin response factor 12-like)
- LOC119342106 (auxin response factor 21-like)
- TRIDC7BG057850
- LOC119270191 (auxin response factor 4-like)
- LOC119349535 (auxin response factor 15-like)
- LOC119338523 (auxin response factor 11-like)
- LOC119270247 (auxin response factor 4-like)
- LOC119307285 (auxin response factor 25-like)
- LOC119366302 (auxin response factor 12)
- LOC119341671 (auxin response factor 16)
- TRIDC3AG021740
- TRIDC3BG041010
- LOC119331590 (auxin response factor 21-like)
- LOC119326252 (auxin response factor 8-like)
- TRIDC1AG049700
- LOC119298971 (auxin response factor 25-like)
- LOC119326263 (auxin response factor 6-like)
- TRIDC2AG045060
- LOC119315194 (auxin response factor 5-like)
- LOC119291812 (auxin response factor 15-like)
- LOC119278316 (auxin response factor 4-like)
- LOC119334439 (auxin response factor 16-like)
- TRIDC7AG062040
- LOC119317186 (auxin response factor 8-like)
- LOC119333194 (auxin response factor 22-like)
- LOC119311448 (disease resistance protein RGA5-like)
- TRIDC7BG055320
- LOC119321885 (auxin response factor 5-like)
- LOC119364982 (auxin response factor 10-like)
- TRIDC7BG050660
- TRIDC2BG074990
- TRIDC7AG058040
- LOC119275606 (auxin response factor 1-like)
- LOC119277014 (auxin response factor 3-like)
- LOC119329235 (auxin response factor 17-like)
- TRIDC3BG070170
- TRIDC1BG056400
- LOC119315425 (auxin response factor 6-like)
- TRIDC1AG023900
- LOC119356690 (auxin response factor 11-like)

RNA biosynthesis > transcriptional regulation > B3  transcription factor superfamily > transcription factor (REM) (24):
TRIDC4AG053380 TRIDC1BG050930 LOC119297017 LOC119291685 LOC119289089 TRIDC5BG011700 TRIDC3AG021410 TRIDC1AG044920 LOC119334066 TRIDC5BG076860 TRIDC5BG076800 LOC119323413 LOC119362756 TRIDC1AG010550 TRIDC7BG012720 TRIDC2BG023040 TRIDC7AG022370 TRIDC2AG019260 LOC119353592 TRIDC3BG086970 TRIDC5BG076890 LOC119284505 TRIDC2AG020010 TRIDC4AG053450

RNA biosynthesis > transcriptional regulation > B3  transcription factor superfamily > transcription factor (RAV/NGATHA) (34):
- TRIDC3BG008350
- TRIDC1BG062620
- TRIDC1BG062600
- TRIDC3AG006200
- TRIDC4AG068640
- TRIDC3AG038870
- LOC119333835 (B3 domain-containing protein Os06g0107800-like)
- LOC119276692 (AP2/ERF and B3 domain-containing protein Os01g0693400-like)
- TRIDC1BG062640
- LOC119289963 (AP2/ERF and B3 domain-containing protein Os05g0549800-like)
- TRIDC3BG008420
- TRIDC5AG070830
- TRIDC4BG054730
- LOC119292054 (B3 domain-containing protein Os03g0120900-like)
- LOC119266852 (AP2/ERF and B3 domain-containing protein Os01g0141000-like)
- TRIDC4AG068990
- LOC119295456 (B3 domain-containing protein Os11g0156000-like)
- TRIDC1BG035890
- LOC119339272 (B3 domain-containing protein Os06g0107800-like)
- TRIDC3AG006290
- TRIDC1AG030400
- TRIDC3BG008320
- TRIDC6BG046830
- LOC119274601 (AP2/ERF and B3 domain-containing protein Os01g0141000-like)
- LOC119356484 (B3 domain-containing protein Os11g0156000-like)
- TRIDC5AG070840
- TRIDC1AG054710
- LOC119308224 (B3 domain-containing protein Os11g0156000-like)
- LOC119286318 (B3 domain-containing protein Os11g0156000-like)
- LOC119365669 (B3 domain-containing protein Os11g0156000-like)
- TRIDC4BG054720
- TRIDC1AG054700
- LOC119317446 (B3 domain-containing protein Os02g0683500-like)
- LOC119302396 (B3 domain-containing protein Os11g0156000-like)

RNA biosynthesis > transcriptional regulation > B3  transcription factor superfamily > transcription factor (LAV-VAL) (4):
LOC119362401, TRIDC2AG026430, LOC119363322, LOC119353280

RNA biosynthesis > transcriptional regulation > B3  transcription factor superfamily > transcription factor (LAV-ABI3) (6):
- TRIDC3BG066550
- TRIDC2BG085500
- LOC119330499 (B3 domain-containing protein IDEF1-like)
- LOC119338426 (B3 domain-containing protein IDEF1-like)
- TRIDC3BG041700
- TRIDC3AG037300
